A KEGG organism pathway
Organism: Vreelandella neptunia ATCC BAA-805 (Prokaryotes > Bacteria > other Gammaproteobacteria > Vreelandella)
The steps and any description are KEGG's general ones. This genome's genes are matched to them by orthology.

Genes:
- SR894_22660: 5-formyltetrahydrofolate cyclo-ligase [K01934; EC 6.3.3.2]
- SR894_06535: dihydrofolate reductase [K00287; EC 1.5.1.3]
- glyA (SR894_05910): serine hydroxymethyltransferase [K00600; EC 2.1.2.1]
- glyA (SR894_19145): serine hydroxymethyltransferase [K00600; EC 2.1.2.1]
- SR894_06530: thymidylate synthase [K00560; EC 2.1.1.45]
- mmuM (SR894_13585): homocysteine S-methyltransferase [K00547; EC 2.1.1.10]
- metH (SR894_10265): methionine synthase [K00548; EC 2.1.1.13]

This pathway is Folate transport and metabolism - Vreelandella neptunia ATCC BAA-805.
KEGG pathway hnp04981
Class: Organismal Systems > Digestive system
